Protoheme biosynthesis in Flavobacterium subsaxonicum WB 4.1-42 = DSM 21790

Class: Porphyrin-containing compound metabolism. Proteins placed by automatic annotation (unreviewed entries).

Sub-pathway: protoheme from protoporphyrin-IX
Step 1 of 1: protoporphyrin ferrochelatase (EC 4.98.1.1); coproporphyrin ferrochelatase (EC 4.99.1.9). Genes: hemH (Q766_10935, A0A0A2MJ45)
  heme b + 2 H(+) = protoporphyrin IX + Fe(2+) [RHEA:22584]
  Fe-coproporphyrin III + 2 H(+) = coproporphyrin III + Fe(2+) [RHEA:49572]
